A KEGG organism pathway
Organism: Aeromonas sanarellii (Prokaryotes > Bacteria > other Gammaproteobacteria > Aeromonas)
Projected from a reference pathway through KEGG orthologs, so not all of it need apply to this organism.

## Interactions and regulation (reference wiring, genes placed by orthology)
- KXJ75_05880 [qseC] activates KXJ75_05885 [qseB], KXJ75_00065 [kdpE] and KXJ75_22885 [glrR] by phosphorylation.
- KXJ75_22895 [glrK] activates KXJ75_22885 [glrR] by phosphorylation.
- luxS is linked to R-THMF (relation type not given).
- crp induces expression of zur.

## Genes
- luxS (KXJ75_20605): S-ribosylhomocysteine lyase [K07173; EC 4.4.1.21]
- hfq (KXJ75_03015): RNA chaperone Hfq [K03666]
- hfq (KXJ75_19360): RNA chaperone Hfq [K03666]
- KXJ75_03940: TetR/AcrR family transcriptional regulator [K10913]
- KXJ75_16200: anthranilate synthase component 1 [K01657; EC 4.1.3.27]
- KXJ75_16205: aminodeoxychorismate/anthranilate synthase component II [K01658; EC 4.1.3.27]
- KXJ75_08810: 3-deoxy-7-phosphoheptulonate synthase [K01626; EC 2.5.1.54]
- KXJ75_14900: 3-deoxy-7-phosphoheptulonate synthase [K01626; EC 2.5.1.54]
- KXJ75_16565: 3-deoxy-7-phosphoheptulonate synthase [K01626; EC 2.5.1.54]
- KXJ75_05880: two-component sensor histidine kinase [K07645; EC 2.7.13.3]
- KXJ75_05885: response regulator [K07666]
- KXJ75_22895: HAMP domain-containing protein [K07711; EC 2.7.13.3]
- KXJ75_22885: sigma 54-interacting transcriptional regulator [K07715]
- KXJ75_00065: response regulator [K07667]
- KXJ75_04420: aminotransferase class V-fold PLP-dependent enzyme [K01580; EC 4.1.1.15]
- trbB (KXJ75_18130): P-type conjugative transfer ATPase TrbB [K20527; EC 7.4.2.8]
- KXJ75_18125: TrbC/VirB2 family protein [K20528]
- KXJ75_18120: VirB3 family type IV secretion system protein [K20529]
- KXJ75_18115: conjugal transfer protein TrbE [K20530; EC 7.4.2.8]
- trbJ (KXJ75_18110): P-type conjugative transfer protein TrbJ [K20266]
- trbL (KXJ75_18100): P-type conjugative transfer protein TrbL [K07344]
- KXJ75_18095: conjugal transfer protein TrbF [K20531]
- trbG (KXJ75_18090): P-type conjugative transfer protein TrbG [K20532]
- KXJ75_18085: TrbI/VirB10 family protein [K20533]
- KXJ75_02930: ABC transporter substrate-binding protein [K02055]
- KXJ75_22295: extracellular solute-binding protein [K02055]
- KXJ75_02915: ABC transporter permease [K02053]
- KXJ75_22310: ABC transporter permease subunit [K02053]
- KXJ75_02920: ABC transporter permease [K02054]
- KXJ75_22305: ABC transporter permease subunit [K02054]
- KXJ75_02925: ABC transporter ATP-binding protein [K02052]
- KXJ75_22315: ABC transporter ATP-binding protein [K02052]
- KXJ75_24070: branched-chain amino acid ABC transporter substrate-binding protein [K01999]
- livH (KXJ75_24075): high-affinity branched-chain amino acid ABC transporter permease LivH [K01997]
- KXJ75_24080: high-affinity branched-chain amino acid ABC transporter permease LivM [K01998]
- livG (KXJ75_24085): high-affinity branched-chain amino acid ABC transporter ATP-binding protein LivG [K01995]
- KXJ75_24090: ATP-binding cassette domain-containing protein [K01996]
- KXJ75_09900: AMP-binding protein [K01897; EC 6.2.1.3]
- fadD (KXJ75_11700): long-chain-fatty-acid--CoA ligase FadD [K01897; EC 6.2.1.3]
- KXJ75_19870: long-chain fatty acid--CoA ligase [K01897; EC 6.2.1.3]
- crp (KXJ75_19095): cAMP-activated global transcriptional regulator CRP [K10914]
- zur (KXJ75_21125): zinc uptake transcriptional repressor Zur [K09823]
- ribA (KXJ75_13745): GTP cyclohydrolase II [K01497; EC 3.5.4.25]
- KXJ75_16260: DMT family transporter [K09936]
- KXJ75_16265: DMT family transporter [K09936]
- KXJ75_16125: efflux transporter outer membrane subunit [K18139]
- KXJ75_16555: efflux transporter outer membrane subunit [K18139]
- KXJ75_18190: efflux transporter outer membrane subunit [K18139]
- KXJ75_09295: oligopeptide ABC transporter substrate-binding protein OppA [K15580]
- KXJ75_10735: peptide ABC transporter substrate-binding protein [K15580]
- KXJ75_20215: oligopeptide ABC transporter substrate-binding protein OppA [K15580]
- oppB (KXJ75_09300): oligopeptide ABC transporter permease OppB [K15581]
- oppC (KXJ75_09305): oligopeptide ABC transporter permease OppC [K15582]
- KXJ75_09310: ABC transporter ATP-binding protein [K15583]
- oppF (KXJ75_09315): murein tripeptide/oligopeptide ABC transporter ATP binding protein OppF [K10823]
- KXJ75_05465: ABC transporter substrate-binding protein [K02035]
- KXJ75_05470: ABC transporter permease [K02033]
- KXJ75_06780: ABC transporter permease [K02033]
- KXJ75_05475: ABC transporter permease [K02034]
- KXJ75_06775: ABC transporter permease [K02034]
- KXJ75_04950: ABC transporter ATP-binding protein [K02031]
- KXJ75_05460: ABC transporter ATP-binding protein [K02031, K02032]
- KXJ75_06770: ABC transporter ATP-binding protein [K02031]
- KXJ75_04955: dipeptide ABC transporter ATP-binding protein [K02032]
- yidC (KXJ75_24770): membrane protein insertase YidC [K03217]
- secE (KXJ75_22775): preprotein translocase subunit SecE [K03073]
- secG (KXJ75_05545): preprotein translocase subunit SecG [K03075]
- secY (KXJ75_01440): preprotein translocase subunit SecY [K03076]
- yajC (KXJ75_14095): preprotein translocase subunit YajC [K03210]
- secA (KXJ75_02565): preprotein translocase subunit SecA [K03070; EC 7.4.2.8]
- ftsY (KXJ75_01660): signal recognition particle-docking protein FtsY [K03110]
- secB (KXJ75_01275): protein-export chaperone SecB [K03071]
- ffh (KXJ75_20915): signal recognition particle protein [K03106; EC 3.6.5.4]

## Compounds on the reference map, across all species
Oxygen; Orthophosphate; Sulfate; Succinate semialdehyde; 4-Aminobutanoate; L-Noradrenaline; L-Adrenaline; L-Fucose; N-Butyryl-L-homoserine lactone; N-(3-Oxooctanoyl)homoserine lactone; N-Heptanoylhomoserine lactone; N-(3-Hydroxy-7-cis-tetradecenoyl)homoserine lactone; 2-Heptyl-3-hydroxy-quinolone; AI-2; 3',5'-Cyclic diGMP; CAI-1; N-Acyl-L-homoserine lactone; cis-11-Methyl-2-dodecenoic acid; 2-Heptyl-4(1H)-quinolone; N-(4-Coumaroyl)-L-homoserine lactone; (4S)-4-Hydroxy-5-phosphooxypentane-2,3-dione; N-(3-Hydroxybutanoyl)-L-homoserine lactone; N-Hexanoyl-L-homoserine lactone; N-(3-Oxohexanoyl)-L-homoserine lactone; N-Octanoyl-L-homoserine lactone; N-3-Hydroxyoctanoyl-L-homoserine lactone; N-3-Oxo-dodecanoyl-L-homoserine lactone; cis-2-Dodecenoic acid; AIP-1; CSP; CSP; Blp; SHP2; SHP3; cCF10; iCF10; cAD1; iAD1; ComX pheromone; PhrA pentapeptide; PhrC pentapeptide; PhrE pentapeptide; PhrF pentapeptide; PhrG pentapeptide; PhrH pentapeptide; PhrK pentapeptide; NprX peptide; PapR peptide; AIP-2; AIP-3; AIP-4; AgrD peptide; AgrD1 peptide; GBAP; R-THMF

Name of this pathway: Quorum sensing - Aeromonas sanarellii
KEGG pathway asaa02024
Class: Cellular Processes > Cellular community - prokaryotes

Quorum sensing (QS) is a regulatory system that allows bacteria to share information about cell density and adjust gene expression accordingly. All QS bacteria produce and release chemical signal molecules called autoinducers (AIs) that increase in concentration as a function of cell density. The most commonly studied AIs belong to one of the following three categories: acylated homoserine lactones, also referred to as AI-1, used by Gram-negative bacteria; peptide signals, used by Gram-positive bacteria; and AI-2, used by both Gram-negative and Gram-positive bacteria. QS can be divided into at least 4 steps: production of AIs by the bacterial cell; release of AIs, either actively or passively, into the surrounding environment; recognition of AIs by specific receptors; and leading to changes in gene regulation once they exceed a threshold concentration. The processes controlled by QS include virulence, competence, conjugation, antibiotic production, motility, sporulation, and biofilm formation.

## Related pathways
- Flagellar assembly
